Riboflavin biosynthesis in Paraburkholderia ribeironis

Class: Cofactor biosynthesis. Proteins placed by automatic annotation (unreviewed entries).

Sub-pathway: 2-hydroxy-3-oxobutyl phosphate from D-ribulose 5-phosphate
Step 1 of 1: 3,4-dihydroxy-2-butanone-4-phosphate synthase (EC 4.1.99.12). Genes: ribB (BN2475_250156, A0A1N7RZ93), ribB (BN2475_470060, A0A1N7SA57)
  D-ribulose 5-phosphate = (2S)-2-hydroxy-3-oxobutyl phosphate + formate + H(+) [RHEA:18457]

Sub-pathway: 5-amino-6-(D-ribitylamino)uracil from GTP
Step 1 of 4: GTP cyclohydrolase II (EC 3.5.4.25). Genes: ribA (BN2475_220047, A0A1N7RX78)
  GTP + 4 H2O = 2,5-diamino-6-hydroxy-4-(5-phosphoribosylamino)-pyrimidine + formate + 2 phosphate + 3 H(+) [RHEA:23704]
Step 2 of 4: diaminohydroxyphosphoribosylaminopyrimidine deaminase (EC 3.5.4.26); 5-amino-6-(5-phosphoribosylamino)uracil reductase (EC 1.1.1.193). Genes: ribD (BN2475_250154, A0A1N7RZ39)
  2,5-diamino-6-hydroxy-4-(5-phosphoribosylamino)-pyrimidine + H2O + H(+) = 5-amino-6-(5-phospho-D-ribosylamino)uracil + NH4(+) [RHEA:21868]
  5-amino-6-(5-phospho-D-ribitylamino)uracil + NADP(+) = 5-amino-6-(5-phospho-D-ribosylamino)uracil + NADPH + H(+) [RHEA:17845]

Sub-pathway: riboflavin from 2-hydroxy-3-oxobutyl phosphate and 5-amino-6-(D-ribitylamino)uracil
Step 1 of 2: 6,7-dimethyl-8-ribityllumazine synthase (EC 2.5.1.78). Genes: ribE (BN2475_250157, A0A1N7RZ56)
  (2S)-2-hydroxy-3-oxobutyl phosphate + 5-amino-6-(D-ribitylamino)uracil = 6,7-dimethyl-8-(1-D-ribityl)lumazine + phosphate + 2 H2O + H(+) [RHEA:26152]
